Organism: Sequoiadendron giganteum
Source: MapMan bin assignment (PLAZA 5.0)

Genes assigned to this bin (1):
- SEGI_26440

MapMan bin: Cell cycle organisation > mitosis and meiosis > meiotic recombination > meiotic double strand break initiation > meiotic topoisomerase-VI complex > accessory component MIDGET
Identifier: 13.3.5.2.1.3
Parent bin: Cell cycle organisation > mitosis and meiosis > meiotic recombination > meiotic double strand break initiation > meiotic topoisomerase-VI complex
